Organism: Humibacillus xanthopallidus. Proteins placed by automatic annotation (unreviewed entries).

Sub-pathway: D-glyceraldehyde 3-phosphate and glycerone phosphate from D-glucose
Step 2 of 4: glucose-6-phosphate isomerase (EC 5.3.1.9). Genes: pgi (FBY41_3582, A0A543HIQ8)
  alpha-D-glucose 6-phosphate = beta-D-fructose 6-phosphate [RHEA:11816]
Step 3 of 4: 6-phosphofructokinase (EC 2.7.1.11). Genes: pfkA (FBY41_1144, A0A543I2F0)
  beta-D-fructose 6-phosphate + ATP = beta-D-fructose 1,6-bisphosphate + ADP + H(+) [RHEA:16109]
Step 4 of 4: fructose-bisphosphate aldolase (EC 4.1.2.13). Genes: FBY41_1651 (A0A543HTM6)
  beta-D-fructose 1,6-bisphosphate = D-glyceraldehyde 3-phosphate + dihydroxyacetone phosphate [RHEA:14729]

Sub-pathway: D-glyceraldehyde 3-phosphate from glycerone phosphate
Step 1 of 1: triose-phosphate isomerase (EC 5.3.1.1). Genes: tpiA (FBY41_3588, A0A543HIQ5)
  D-glyceraldehyde 3-phosphate = dihydroxyacetone phosphate [RHEA:18585]

Sub-pathway: pyruvate from D-glyceraldehyde 3-phosphate
Step 2 of 5: phosphoglycerate kinase (EC 2.7.2.3). Genes: pgk (FBY41_3589, A0A543HIX9)
  (2R)-3-phosphoglycerate + ATP = (2R)-3-phospho-glyceroyl phosphate + ADP [RHEA:14801]
Step 3 of 5: phosphoglycerate mutase (2,3-diphosphoglycerate-dependent) (EC 5.4.2.11); phosphoglycerate mutase (2,3-diphosphoglycerate-independent) (EC 5.4.2.12). Genes: gpmA (FBY41_1835, A0A543HU21)
  (2R)-2-phosphoglycerate = (2R)-3-phosphoglycerate [RHEA:15901]
Step 4 of 5: phosphopyruvate hydratase (EC 4.2.1.11). Genes: eno (FBY41_0529, A0A543I0Q0)
  (2R)-2-phosphoglycerate = phosphoenolpyruvate + H2O [RHEA:10164]
Step 5 of 5: pyruvate kinase (EC 2.7.1.40). Genes: FBY41_3643 (A0A543HJ14)
  pyruvate + ATP = phosphoenolpyruvate + ADP + H(+) [RHEA:18157]

Pathway: glycolysis (carbohydrate degradation) in Humibacillus xanthopallidus.
